Circadian entrainment - Trichosurus vulpecula (common brushtail)
KEGG pathway tvp04713
Organism: Trichosurus vulpecula (common brushtail) (Eukaryotes > Animals > Mammals > other Metatheria)
Genes are placed on KEGG's reference pathway by orthology. The organism may not use every step.
Class: Organismal Systems > Environmental adaptation

Interactions and regulation (reference wiring, genes placed by orthology)
- Key: -> activation, -| inhibition, => induced expression, =| repressed expression, --- binding, -+- dissociation, ..> indirect effect, -/- lost interaction, ... state change.
- ITPR1/ITPR3 is linked to NOS1 and CALM1 group (CALM1, CALML4, CALML6, CALM3, CALM2, 118831351 [CALM], 118834006 [CALM], 118840414 [CALM], 118843074 [CALM], 118850235 [CALM], 118850478 [CALM]) via Calcium cation
- CALM1 group -> CAMK2G group (CAMK2G, CAMK2B, CAMK2A, CAMK2D)
- CAMK2G group -> NOS1 (phosphorylation)
- CAMK2G group -> MAPK3/MAPK1 (indirect effect)
- NOS1 is linked to MAPK3/MAPK1 and RASD1 via Nitric oxide
- NOS1 --- NOS1AP
- NOS1AP --- RASD1
- RASD1 -> GNAI2 group (GNAI2, GNAI1, GNAI3, GNAO1, GNB1, GNB2, GNB5, GNG3, GNG4, GNG5, GNG7, GNG8, GNG10, GNG14, GNG12, GNG13, GNGT1, GNGT2, 118830789 [GNG11])
- GNAI2 group -> MAPK3/MAPK1 (indirect effect)
- MAPK3/MAPK1 -> RPS6KA5 (phosphorylation)
- RPS6KA5 -> CREB1 (phosphorylation)
- CREB1 => PER1/PER2/PER3; FOS
- RYR1/RYR2/RYR3 is linked to NOS1 and CALM1 group via Calcium cation
- L-Glutamate is linked to GRIA1 group (GRIA1, GRIA2, GRIA3, GRIA4) and GRIN1 group (GRIN1, GRIN2A, GRIN2B, GRIN2C, GRIN2D) (relation type not given)
- GRIN1 group is linked to NOS1 and CALM1 group via Calcium cation
- GRIN1 group -> CACNA1G/CACNA1H/CACNA1I (indirect effect)
- CACNA1G/CACNA1H/CACNA1I is linked to NOS1 and CALM1 group via Calcium cation
- GRIA1 group -> GRIN1 group (indirect effect)
- GRIN1 group -> CACNA1C/CACNA1D (indirect effect)
- CACNA1C/CACNA1D is linked to CALM1 group and NOS1 via Calcium cation
- NOS1 is linked to GUCY1A2 group (GUCY1A2, GUCY1A1, GUCY1B1, 118836689 [GUCY1B]) via Nitric oxide
- GUCY1A2 group is linked to PRKG2 via 3',5'-Cyclic GMP
- PRKG2 -> CREB1 (indirect effect)
- ADCYAP1 -> ADCYAP1R1
- ADCYAP1R1 -> GNAS group (GNAS, GNB1, GNB2, GNB5, GNG3, GNG4, GNG5, GNG7, GNG8, GNG10, GNG14, GNG12, GNG13, GNGT1, GNGT2, 118830789 [GNG11])
- GNAS group -> ADCY1 group (ADCY1, ADCY3, ADCY4, ADCY5, ADCY6, ADCY7, ADCY8, ADCY9, ADCY10, 118838251 [ADCY2], 118856088 [ADCY10])
- ADCY1 group is linked to PRKACA/PRKACB/118838058 [PKA] via 3',5'-Cyclic AMP
- PRKACA/PRKACB/118838058 [PKA] -> CREB1 (phosphorylation)
- PRKACA/PRKACB/118838058 [PKA] -> RPS6KA5 (indirect effect)
- ADCYAP1R1 -> GNAS
- GNAS -> ADCY1 group
- GNAS -+- GNB1 group (GNB1, GNB2, GNB5, GNG3, GNG4, GNG5, GNG7, GNG8, GNG10, GNG14, GNG12, GNG13, GNGT1, GNGT2, 118830789 [GNG11])
- GNB1 group -> MAPK3/MAPK1 (indirect effect)
- RASD1 -| GNB1 group; PRKACA/PRKACB/118838058 [PKA] (indirect effect)
- Melatonin is linked to MTNR1B and GPR50/MTNR1A (relation type not given)
- MTNR1B -> GNAI1 group (GNAI2, GNAI1, GNAI3, GNB1, GNB2, GNB5, GNG3, GNG4, GNG5, GNG7, GNG8, GNG10, GNG14, GNG12, GNG13, GNGT1, GNGT2, 118830789 [GNG11]); GNAQ group (GNAQ, GNB1, GNB2, GNB5, GNG3, GNG4, GNG5, GNG7, GNG8, GNG10, GNG14, GNG12, GNG13, GNGT1, GNGT2, 118830789 [GNG11])
- GNAI1 group -| ADCY1 group
- GNAQ group -> PLCB2 group (PLCB2, PLCB1, PLCB4, PLCB3)
- PLCB2 group is linked to PRKCA/PRKCB/PRKCG via Diacylglycerol
- GPR50/MTNR1A -> GNAI1 group
- GNAI1 group -> KCNJ3 group (KCNJ3, KCNJ6, KCNJ9, KCNJ5)

Genes
- CALM1 (118828114): (RefSeq) LOW QUALITY PROTEIN: calmodulin-1 [K02183]
- CALML4 (118828843): (RefSeq) calmodulin-like protein 4 [K02183]
- 118831351: calmodulin-1-like [K02183]
- 118834006: calmodulin-1-like [K02183]
- CALML6 (118835477): (RefSeq) calmodulin-like protein 6 [K02183]
- CALM3 (118840117): (RefSeq) calmodulin-3 [K02183]
- 118840414: calmodulin-1-like [K02183]
- CALM2 (118842940): (RefSeq) calmodulin-2 [K02183]
- 118843074: neo-calmodulin-like [K02183]
- 118850235: calmodulin-1-like [K02183]
- 118850478: calmodulin-A-like [K02183]
- PER2 (118858496): period circadian protein 2 [K02633]
- PRKCA (118849188): classical protein kinase C alpha type [K02677; EC 2.7.11.13]
- GPR50 (118832594): melatonin receptor type 1A [K04285]
- MTNR1A (118854690): melatonin receptor type 1A [K04285]
- MTNR1B (118835450): melatonin receptor type 1B [K04286]
- 118838058: protein kinase A [K04345; EC 2.7.11.11]
- PRKACA (118847966): protein kinase A [K04345; EC 2.7.11.11]
- PRKACB (118848983): protein kinase A [K04345; EC 2.7.11.11]
- GNG14 (118834695): guanine nucleotide-binding protein G(I)/G(S)/G(O) subunit gamma-12 [K04347]
- GNG12 (118846226): guanine nucleotide-binding protein G(I)/G(S)/G(O) subunit gamma-12 [K04347]
- MAPK3 (118830980): mitogen-activated protein kinase 1/3 [K04371; EC 2.7.11.24]
- MAPK1 (118847476): mitogen-activated protein kinase 1/3 [K04371; EC 2.7.11.24]
- FOS (118829992): proto-oncogene protein c-fos [K04379]
- RPS6KA5 (118828546): ribosomal protein S6 kinase alpha-5 [K04445; EC 2.7.11.1]
- CAMK2G (118828014): calcium/calmodulin-dependent protein kinase (CaM kinase) II [K04515; EC 2.7.11.17]
- CAMK2B (118841496): calcium/calmodulin-dependent protein kinase (CaM kinase) II [K04515; EC 2.7.11.17]
- CAMK2A (118844613): calcium/calmodulin-dependent protein kinase (CaM kinase) II [K04515; EC 2.7.11.17]
- CAMK2D (118854006): calcium/calmodulin-dependent protein kinase (CaM kinase) II [K04515; EC 2.7.11.17]
- GNAO1 (118844522): guanine nucleotide-binding protein G(o) subunit alpha [K04534]
- GNB1 (118837923): guanine nucleotide-binding protein G(I)/G(S)/G(T) subunit beta-1 [K04536]
- GNB2 (118856302): guanine nucleotide-binding protein G(I)/G(S)/G(T) subunit beta-2 [K04537]
- GNB5 (118829064): guanine nucleotide-binding protein subunit beta-5 [K04539]
- GNG3 (118854080): guanine nucleotide-binding protein G(I)/G(S)/G(O) subunit gamma-3 [K04540]
- GNG4 (118847895): guanine nucleotide-binding protein G(I)/G(S)/G(O) subunit gamma-4 [K04541]
- GNG5 (118845527): guanine nucleotide-binding protein G(I)/G(S)/G(O) subunit gamma-5 [K04542]
- GNG7 (118847784): guanine nucleotide-binding protein G(I)/G(S)/G(O) subunit gamma-7 [K04543]
- GNG8 (118835413): guanine nucleotide-binding protein G(I)/G(S)/G(O) subunit gamma-8 [K04544]
- GNG10 (118834311): guanine nucleotide-binding protein G(I)/G(S)/G(O) subunit gamma-10 [K04545]
- 118830789: guanine nucleotide-binding protein G(I)/G(S)/G(O) subunit gamma-11 [K04546]
- GNG13 (118830633): guanine nucleotide-binding protein G(I)/G(S)/G(O) subunit gamma-13 [K04547]
- GNGT1 (118831635): guanine nucleotide-binding protein G(T) subunit gamma-T1 [K04548]
- GNGT2 (118845915): guanine nucleotide-binding protein G(I)/G(S)/G(O) subunit gamma-T2 [K04549]
- ADCYAP1R1 (118832342): pituitary adenylate cyclase-activating polypeptide type I receptor [K04587]
- GNAI2 (118831208): guanine nucleotide-binding protein G(i) subunit alpha [K04630]
- GNAI1 (118851481): guanine nucleotide-binding protein G(i) subunit alpha [K04630]
- GNAI3 (118856281): guanine nucleotide-binding protein G(i) subunit alpha [K04630]
- GNAS (118840956): guanine nucleotide-binding protein G(s) subunit alpha [K04632]
- GNAQ (118831200): guanine nucleotide-binding protein G(q) subunit alpha [K04634]
- CACNA1C (118849734): voltage-dependent calcium channel L type alpha-1C [K04850]
- CACNA1D (118830781): voltage-dependent calcium channel L type alpha-1D [K04851]
- CACNA1G (118845944): voltage-dependent calcium channel T type alpha-1G [K04854]
- CACNA1H (118830875): voltage-dependent calcium channel T type alpha-1H [K04855]
- CACNA1I (118851385): voltage-dependent calcium channel T type alpha-1I [K04856]
- ITPR1 (118830947): (RefSeq) inositol 1,4,5-trisphosphate receptor type 1 isoform X1 [K04958]
- ITPR3 (118856813): (RefSeq) inositol 1,4,5-trisphosphate receptor type 3 [K04960]
- RYR1 (118835874): (RefSeq) ryanodine receptor 1 isoform X1 [K04961]
- RYR2 (118845858): ryanodine receptor 2 [K04962]
- RYR3 (118829804): ryanodine receptor 3 [K04963]
- KCNJ3 (118838210): potassium inwardly-rectifying channel subfamily J member 3 [K04997]
- KCNJ5 (118838694): potassium inwardly-rectifying channel subfamily J member 5 [K04999]
- KCNJ6 (118840266): potassium inwardly-rectifying channel subfamily J member 6 [K05000]
- KCNJ9 (118845442): potassium inwardly-rectifying channel subfamily J member 9 [K05002]
- GRIA1 (118843672): glutamate receptor 1 [K05197]
- GRIA2 (118853298): glutamate receptor 2 [K05198]
- GRIA3 (118832783): glutamate receptor 3 [K05199]
- GRIA4 (118836771): glutamate receptor 4 [K05200]
- GRIN1 (118843589): glutamate receptor ionotropic, NMDA 1 [K05208]
- GRIN2A (118832103): glutamate receptor ionotropic, NMDA 2A [K05209]
- GRIN2B (118851147): glutamate receptor ionotropic, NMDA 2B [K05210]
- GRIN2C (118848043): glutamate receptor ionotropic, NMDA 2C [K05211]
- GRIN2D (118840373): glutamate receptor ionotropic, NMDA 2D [K05212]
- ADCYAP1 (118830859): pituitary adenylate cyclase-activating polypeptide [K05262]
- PLCB2 (118828622): phosphatidylinositol phospholipase C, beta [K05858; EC 3.1.4.11]
- PLCB1 (118841591): phosphatidylinositol phospholipase C, beta [K05858; EC 3.1.4.11]
- PLCB4 (118843823): phosphatidylinositol phospholipase C, beta [K05858; EC 3.1.4.11]
- PLCB3 (118853803): phosphatidylinositol phospholipase C, beta [K05858; EC 3.1.4.11]
- CREB1 (118848850): cyclic AMP-responsive element-binding protein 1 [K05870]
- RASD1 (118843513): RAS, dexamethasone-induced Ras-related protein 1 [K07843]
- ADCY1 (118831094): adenylate cyclase type 1 [K08041; EC 4.6.1.1]
- 118838251: adenylate cyclase 2 [K08042; EC 4.6.1.1]
- ADCY3 (118841840): adenylate cyclase type 3 [K08043; EC 4.6.1.1]
- ADCY4 (118830153): adenylate cyclase type 4 [K08044; EC 4.6.1.1]
- ADCY5 (118837516): adenylate cyclase type 5 [K08045; EC 4.6.1.1]
- ADCY6 (118850104): adenylate cyclase type 6 isoform X1 [K08046; EC 4.6.1.1]
- ADCY7 (118844654): adenylate cyclase type 7 [K08047; EC 4.6.1.1]
- ADCY8 (118854947): adenylate cyclase type 8 [K08048; EC 4.6.1.1]
- ADCY9 (118830945): adenylate cyclase type 9 isoform X1 [K08049; EC 4.6.1.1]
- ADCY10 (118846740): adenylate cyclase type 10 [K11265; EC 4.6.1.1]
- 118856088: adenylate cyclase 10 [K11265; EC 4.6.1.1]
- GUCY1A2 (118838034): guanylate cyclase soluble subunit alpha-2 [K12318; EC 4.6.1.2]
- GUCY1A1 (118852666): guanylate cyclase soluble subunit alpha-1 [K12318; EC 4.6.1.2]
- 118836689: guanylate cyclase soluble subunit beta [K12319; EC 4.6.1.2]
- GUCY1B1 (118854529): guanylate cyclase soluble subunit beta-1 [K12319; EC 4.6.1.2]
- NOS1 (118833681): nitric-oxide synthase, brain [K13240; EC 1.14.13.39]
- NOS1AP (118846264): carboxyl-terminal PDZ ligand of neuronal nitric oxide synthase protein [K16513]
- PRKG2 (118854078): cGMP-dependent protein kinase 2 [K19477; EC 2.7.11.12]
- PRKCB (118831716): classical protein kinase C beta type [K19662; EC 2.7.11.13]
- PRKCG (118839200): classical protein kinase C gamma type [K19663; EC 2.7.11.13]
- PER1 (118856592): period circadian protein 1 [K21944]
- PER3 (118839262): period circadian protein 3 [K21945]
